Phosphatidylserine biosynthesis in Illadopsis cleaveri

Class: Phospholipid metabolism. Proteins placed by automatic annotation (unreviewed entries).

Member: L-serine-phosphatidylethanolamine phosphatidyltransferase (EC 2.7.8.29). Genes: Ptdss1_0 (ILLCLE_R08026, A0A7L1C232)
  a 1,2-diacyl-sn-glycero-3-phosphoethanolamine + L-serine = a 1,2-diacyl-sn-glycero-3-phospho-L-serine + ethanolamine [RHEA:27606]
  1-octadecanoyl-2-(5Z,8Z,11Z,14Z)-eicosatetraenoyl-sn-glycero-3-phosphoethanolamine + L-serine = 1-octadecanoyl-2-(5Z,8Z,11Z,14Z)-eicosatetraenoyl-sn-glycero-3-phosphoserine + ethanolamine [RHEA:41500]
  1-octadecanoyl-2-(4Z,7Z,10Z,13Z,16Z,19Z-docosahexaenoyl)-sn-glycero-3-phosphoethanolamine + L-serine = 1-octadecanoyl-2-(4Z,7Z,10Z,13Z,16Z,19Z-docosahexaenoyl)-sn-glycero-3-phosphoserine + ethanolamine [RHEA:41492]
  1-(1Z-octadecenyl)-2-(5Z,8Z,11Z,14Z- eicosatetraenoyl)-sn-glycero-3-phosphoethanolamine + L-serine = 1-(1Z-octadecenyl)-2-(5Z,8Z,11Z,14Z-eicosatetraenoyl)-sn-glycero-3-phospho-L-serine + ethanolamine [RHEA:41604]
  1-hexadecanoyl-2-(9Z-octadecenoyl)-sn-glycero-3-phosphoethanolamine + L-serine = 1-hexadecanoyl-2-(9Z-octadecenoyl)-sn-glycero-3-phospho-L-serine + ethanolamine [RHEA:41484]
  1-octadecanoyl-2-(9Z-octadecenoyl)-sn-glycero-3-phosphoethanolamine + L-serine = 1-octadecanoyl-2-(9Z-octadecenoyl)-sn-glycero-3-phospho-L-serine + ethanolamine [RHEA:40795]
  1-(1Z-octadecenyl)-2-(9Z-octadecenoyl)-sn-glycero-3-phosphoethanolamine + L-serine = 1-(1Z-octadecenyl)-2-(9Z-octadecenoyl)-sn-glycero-3-phospho-L-serine + ethanolamine [RHEA:41600]
  1-hexadecanoyl-2-(4Z,7Z,10Z,13Z,16Z,19Z-docosahexaenoyl)-sn-glycero-3-phosphoethanolamine + L-serine = 1-hexadecanoyl-2-(4Z,7Z,10Z,13Z,16Z,19Z-docosahexaenoyl)-sn-glycero-3-phosphoserine + ethanolamine [RHEA:41488]
  1-(1Z-octadecenyl)-2-(4Z,7Z,10Z,13Z,16Z,19Z-docosahexaenoyl)-sn-glycero-3-phosphoethanolamine + L-serine = 1-(1Z-octadecenyl)-2-(4Z,7Z,10Z,13Z,16Z,19Z-docosahexaenoyl)-sn-glycero-3-phospho-L-serine + ethanolamine [RHEA:41496]
Member: L-serine-phosphatidylethanolamine phosphatidyltransferase (EC 2.7.8.29). Genes: Ptdss1_1 (ILLCLE_R12619, A0A7L1CG82)
  a 1,2-diacyl-sn-glycero-3-phosphoethanolamine + L-serine = a 1,2-diacyl-sn-glycero-3-phospho-L-serine + ethanolamine [RHEA:27606]
  a 1,2-diacyl-sn-glycero-3-phosphocholine + L-serine = a 1,2-diacyl-sn-glycero-3-phospho-L-serine + choline [RHEA:45088]
